Organism: Dioscorea dumetorum
Source: MapMan bin assignment (PLAZA 5.0)

Genes assigned to this bin (1):
- DDU342G0008

MapMan bin: Cell cycle organisation > mitosis and meiosis > meiotic recombination > meiotic double strand break processing > MRE11-RAD50-NBS1 (MRN) complex > component NBS1
Identifier: 13.3.5.3.1.3
Parent bin: Cell cycle organisation > mitosis and meiosis > meiotic recombination > meiotic double strand break processing > MRE11-RAD50-NBS1 (MRN) complex
